Purine biosynthesis in Pseudoprevotella muciniphila E39

Genome GCF_003265305.2 (Bacteroidota); 14 of 20 orthologous groups present.

- PurF, Glutamine phosphoribosylpyrophosphate amidotransferase (COG0034; EC 2.4.2.14): C7Y71_RS06100 (WP_111899159.1, 480 aa)
  5-phospho-beta-D-ribosylamine + L-glutamate + diphosphate = 5-phospho-alpha-D-ribose 1-diphosphate + L-glutamine + H2O
- PurD, Phosphoribosylamine-glycine ligase (COG0151; EC 6.3.4.13): C7Y71_RS07560 (WP_111897966.1, 423 aa)
  5-phospho-beta-D-ribosylamine + glycine + ATP = N(1)-(5-phospho-beta-D-ribosyl)glycinamide + ADP + phosphate + H(+)
- PurN, Folate-dependent phosphoribosylglycinamide formyltransferase (COG0299; EC 2.1.2.2): C7Y71_RS09020 (WP_111898169.1, 188 aa)
  N(1)-(5-phospho-beta-D-ribosyl)glycinamide + (6R)-10-formyltetrahydrofolate = N(2)-formyl-N(1)-(5-phospho-beta-D-ribosyl)glycinamide + (6S)-5,6,7,8-tetrahydrofolate + H(+)
- PurL1, Phosphoribosylformylglycinamidine (FGAM) synthase, synthetase domain (COG0046; EC 6.3.5.3): C7Y71_RS09625 (WP_111897488.1, 1230 aa)
  N(2)-formyl-N(1)-(5-phospho-beta-D-ribosyl)glycinamide + L-glutamine + ATP + H2O = 2-formamido-N(1)-(5-O-phospho-beta-D-ribosyl)acetamidine + L-glutamate + ADP + phosphate + H(+)
- PurL2, Phosphoribosylformylglycinamidine (FGAM) synthase, glutamine amidotransferase domain (COG0047; EC 6.3.5.3): C7Y71_RS09625 (WP_111897488.1, 1230 aa)
  N(2)-formyl-N(1)-(5-phospho-beta-D-ribosyl)glycinamide + L-glutamine + ATP + H2O = 2-formamido-N(1)-(5-O-phospho-beta-D-ribosyl)acetamidine + L-glutamate + ADP + phosphate + H(+)
- PurM, Phosphoribosylaminoimidazole (AIR) synthetase (COG0150; EC 6.3.3.1): C7Y71_RS01450 (WP_111897831.1, 388 aa)
  2-formamido-N(1)-(5-O-phospho-beta-D-ribosyl)acetamidine + ATP = 5-amino-1-(5-phospho-beta-D-ribosyl)imidazole + ADP + phosphate + H(+)
- PurE, Phosphoribosylcarboxyaminoimidazole (NCAIR) mutase (COG0041; EC 5.4.99.18): C7Y71_RS06480 (WP_111898986.1, 168 aa)
  5-carboxyamino-1-(5-phospho-D-ribosyl)imidazole + H(+) = 5-amino-1-(5-phospho-D-ribosyl)imidazole-4-carboxylate
- PurC, Phosphoribosylaminoimidazole-succinocarboxamide (SAICAR) synthase (COG0152; EC 6.3.2.6): C7Y71_RS11080 (WP_111898867.1, 314 aa)
  5-amino-1-(5-phospho-D-ribosyl)imidazole-4-carboxylate + L-aspartate + ATP = (2S)-2-[5-amino-1-(5-phospho-beta-D-ribosyl)imidazole-4-carboxamido]succinate + ADP + phosphate + 2 H(+)
- PurB, Adenylosuccinate lyase (COG0015; EC 4.3.2.2): C7Y71_RS11170 (WP_111898788.1, 449 aa)
  (1) N(6)-(1,2-dicarboxyethyl)-AMP = fumarate + AMP. (2) (2S)-2-[5-amino-1-(5-phospho-beta-D-ribosyl)imidazole-4-carboxamido]succinate = 5-amino-1-(5-phospho-beta-D-ribosyl)imidazole-4-carboxamide + fumarate
- PurH, Phosphoribosylaminoimidazolecarboxamide formyltransferase (AICAR transformylase) (COG0138; EC 2.1.2.3): C7Y71_RS00270 (WP_111899311.1, 393 aa), C7Y71_RS05410 (WP_111897368.1, 198 aa)
  (6R)-10-formyltetrahydrofolate + 5-amino-1-(5-phospho-beta-D-ribosyl)imidazole-4-carboxamide = 5-formamido-1-(5-phospho-D-ribosyl)imidazole-4-carboxamide + (6S)-5,6,7,8-tetrahydrofolate
- PurA, Adenylosuccinate synthase (COG0104; EC 6.3.4.4): C7Y71_RS10370 (WP_111897628.1, 426 aa)
  IMP + L-aspartate + GTP = N(6)-(1,2-dicarboxyethyl)-AMP + GDP + phosphate + 2 H(+)
- GuaB, IMP dehydrogenase/GMP reductase (COG0516; EC 1.1.1.205): C7Y71_RS03400 (WP_111898663.1, 493 aa)
  IMP + NAD(+) + H2O = XMP + NADH + H(+)
- GuaA1, GMP synthase, glutamine amidotransferase domain (COG0518; EC 6.3.5.2): C7Y71_RS07665 (WP_111897987.1, 513 aa)
  XMP + L-glutamine + ATP + H2O = GMP + L-glutamate + AMP + diphosphate + 2 H(+)
- GuaA2, GMP synthase, PP-ATPase domain/subunit (COG0519; EC 6.3.5.2): C7Y71_RS07665 (WP_111897987.1, 513 aa)
  XMP + L-glutamine + ATP + H2O = GMP + L-glutamate + AMP + diphosphate + 2 H(+)
Not found in this genome: PurT (COG0027), PurU (COG0788), PurS (COG1828), PurK (COG0026), PurP (COG1759), PurO (COG3363)
